LPS lipid A biosynthesis in Nocardioides marinisabuli

Class: Bacterial outer membrane biogenesis. Proteins placed by automatic annotation (unreviewed entries).

Member: glucosamine-1-phosphate N-acetyltransferase (EC 2.3.1.157); UDP-N-acetylglucosamine diphosphorylase (EC 2.7.7.23). Genes: glmU (BKA08_000443, A0A7Y9EYB2)
  alpha-D-glucosamine 1-phosphate + acetyl-CoA = N-acetyl-alpha-D-glucosamine 1-phosphate + CoA + H(+) [RHEA:13725]
  N-acetyl-alpha-D-glucosamine 1-phosphate + UTP + H(+) = UDP-N-acetyl-alpha-D-glucosamine + diphosphate [RHEA:13509]
